Aromatic amino acid biosynthesis in Peptoniphilus harei NCTC13077

Genome GCF_900638565.1 (Tissierellia); 10 of 23 orthologous groups present.

- AroGA, 3-deoxy-D-arabino-heptulosonate 7-phosphate (DAHP) synthase (COG2876; EC 2.5.1.54): EL281_RS04520 (WP_126439353.1, 262 aa)
- AroB, 3-dehydroquinate synthetase (COG0337; EC 4.2.3.4): EL281_RS04550 (WP_126439359.1, 347 aa)
- AroQ, 3-dehydroquinate dehydratase (COG0757; EC 4.2.1.10): EL281_RS04530 (WP_126439355.1, 146 aa)
- AroE, Shikimate 5-dehydrogenase (COG0169; EC 1.1.1.25): EL281_RS04535 (WP_126439356.1, 503 aa)
- AroK, Shikimate kinase (COG0703; EC 2.7.1.71): EL281_RS04535 (WP_126439356.1, 503 aa)
- AroA, 5-enolpyruvylshikimate-3-phosphate synthase (COG0128; EC 2.5.1.19): EL281_RS04545 (WP_126439358.1, 411 aa)
- AroC, Chorismate synthase (COG0082; EC 4.2.3.5): EL281_RS04540 (WP_126439357.1, 361 aa)
- PheA, Chorismate mutase (COG1605; EC 5.4.99.5): EL281_RS04535 (WP_126439356.1, 503 aa)
- TrpE, Anthranilate/para-aminobenzoate synthases component I (COG0147): EL281_RS04525 (WP_126439354.1, 671 aa)
- PabA, Anthranilate/para-aminobenzoate synthase component II (glutamine amidotransferase) (COG0512): EL281_RS04525 (WP_126439354.1, 671 aa)
Not found in this genome: AroG1 (COG0722), AroG2 (COG3200), AroD (COG0710), AroK2 (COG1685), AroH (COG4401), PheA2 (COG0077), TyrA (COG0287), TrpD (COG0547), TrpF (COG0135), TrpC (COG0134), TrpA (COG0159), TrpB (COG0133), TrpB2 (COG1350)
